One subsystem of EMBL GEMs Acidomonas methanolica NBRC 104435 MB58, a genome-scale metabolic model of Acidomonas methanolica NBRC 104435 MB58: 69 reactions and 41 genes.
The model file names no subsystems; reactions are grouped by the subsystem or pathway that their identifiers have in BiGG, VMH, KEGG or MetaCyc, so a group may be only a fragment of its pathway.

1. Adenylate kinase, EC 2.7.4.3
   AMP + ATP <-> 2 ADP  (cytosol)
   Genes: WP_042059401.1

2. Adentylate kinase (GTP), EC 2.7.4.4
   AMP + GTP <-> ADP + GDP  (cytosol)
   Genes: WP_042059401.1

3. Adenylate cyclase, EC 4.6.1.1
   ATP -> CAMP + Diphosphate  (cytosol)
   Genes: WP_042056239.1

4. 3',5'-cyclic-nucleotide phosphodiesterase, EC 3.1.4.53
   CAMP + H2O -> AMP + H+  (cytosol)
   Genes: WP_052511868.1

5. Adenosine kinase, EC 2.7.1.74
   Adenosine + ATP -> ADP + AMP + H+  (cytosol)
   Genes: WP_042059401.1 or WP_042060965.1

6. AMP nucleosidase, EC 3.2.2.4
   AMP + H2O -> Adenine + Alpha-D-Ribose 5-phosphate  (cytosol)
   Genes: WP_042060371.1

7. Adenine deaminase, EC 3.5.4.2
   Adenine + H+ + H2O -> Hypoxanthine + Ammonium  (cytosol)
   Genes: WP_042061122.1

8. Hypoxanthine dehydrogenase, EC 1.17.1.4
   H2O + Hypoxanthine + NAD+ -> H+ + NADH + Xanthine  (cytosol)
   Genes: WP_042056509.1 or WP_042060757.1 or WP_052511663.1

9. Xanthine dehydrogenase, EC 1.17.1.4
   H2O + NAD+ + Xanthine -> H+ + NADH + Urate  (cytosol)
   Genes: WP_042056509.1 or WP_042060757.1 or WP_052511663.1

10. Xanthine phosphoribosyltransferase, EC 2.4.2.8
   5-Phospho-alpha-D-ribose 1-diphosphate + Xanthine -> Diphosphate + Xanthosine 5'-phosphate  (cytosol)
   Genes: WP_042055638.1

11. Hypoxanthine phosphoribosyltransferase (Hypoxanthine), EC 2.4.2.8
   Hypoxanthine + 5-Phospho-alpha-D-ribose 1-diphosphate -> IMP + Diphosphate  (cytosol)
   Genes: WP_042055638.1

12. Adenine phosphoribosyltransferase, EC 2.4.2.8
   Adenine + 5-Phospho-alpha-D-ribose 1-diphosphate -> AMP + Diphosphate  (cytosol)
   Genes: WP_042060203.1

13. ATP amine hydrolysis (spontaneous), EC 3.5.4.18
   ATP + H+ + H2O -> ITP + Ammonium  (cytosol)
   Genes: none (spontaneous)

14. Adentylate kinase (ITP)
   AMP + ITP <-> ADP + IDP  (cytosol)
   Genes: WP_042059401.1

15. Nucleoside-triphosphatase (ITP), EC 3.6.1.5
   H2O + ITP -> H+ + IDP + Phosphate  (cytosol)
   Genes: WP_081797936.1

16. Nucleoside triphosphate pyrophosphorylase (itp), EC 3.6.1.8
   H2O + ITP -> H+ + IMP + Diphosphate  (cytosol)
   Genes: WP_042056477.1

17. Cytosine deaminase, EC 3.5.4.1
   Cytosine + H+ + H2O -> Ammonium + Uracil  (cytosol)
   Genes: WP_042057139.1

18. Uracil phosphoribosyltransferase, EC 2.4.2.9
   5-Phospho-alpha-D-ribose 1-diphosphate + Uracil -> Diphosphate + UMP  (cytosol)
   Genes: WP_042060321.1

19. UMP kinase, EC 2.7.4.4
   ATP + UMP <-> ADP + UDP  (cytosol)
   Genes: WP_042055233.1 or WP_042062029.1

20. Cytidine deaminase, EC 3.5.4.5
   Cytidine + H+ + H2O -> Ammonium + Uridine  (cytosol)
   Genes: WP_042057815.1

21. Uridine kinase  ATPUridine, EC 2.7.1.48
   ATP + Uridine -> ADP + H+ + UMP  (cytosol)
   Genes: WP_042057693.1

22. Uridine kinase (GTP:Uridine), EC 2.7.1.48
   GTP + Uridine -> GDP + H+ + UMP  (cytosol)
   Genes: WP_042057693.1

23. ATP:cytidine 5'-phosphotransferase, EC 2.7.1.48
   ATP + Cytidine -> ADP + CMP + H+  (cytosol)
   Genes: WP_042057693.1

24. Cytidine kinase (GTP), EC 2.7.1.48
   Cytidine + GTP -> CMP + GDP + H+  (cytosol)
   Genes: WP_042057693.1

25. Cytidylate kinase (CMP), EC 2.7.4.25
   ATP + CMP <-> ADP + CDP  (cytosol)
   Genes: WP_042055233.1

26. Nucleoside-diphosphate kinase (ATP:CDP), EC 2.7.4.6
   ATP + CDP <-> ADP + CTP  (cytosol)
   Genes: WP_042057862.1

27. Nucleoside-triphosphatase (CTP), EC 3.6.1.5
   CTP + H2O -> CDP + H+ + Phosphate  (cytosol)
   Genes: WP_081797936.1

28. Ribonucleoside-diphosphate reductase (CDP), EC 1.17.4.1
   CDP + Reduced thioredoxin -> DCDP + H2O + Oxidized thioredoxin  (cytosol)
   Genes: WP_042058651.1 or WP_042061506.1 or WP_081797641.1

29. Cytidylate kinase (dCMP), EC 2.7.4.25
   ATP + DCMP <-> ADP + DCDP  (cytosol)
   Genes: WP_042055233.1

30. Nucleoside-diphosphate kinase (ATP:dCDP), EC 2.7.4.6
   ATP + DCDP <-> ADP + DCTP  (cytosol)
   Genes: WP_042057862.1

31. DCTP deaminase, EC 3.5.4.13
   DCTP + H+ + H2O -> DUTP + Ammonium  (cytosol)
   Genes: WP_042057994.1

32. DUTP diphosphatase, EC 3.6.1.23
   DUTP + H2O -> DUMP + H+ + Diphosphate  (cytosol)
   Genes: WP_042059213.1

33. Nucleoside-diphosphate kinase (ATP:dUDP), EC 2.7.4.6
   ATP + DUDP <-> ADP + DUTP  (cytosol)
   Genes: WP_042057862.1

34. Nucleoside triphosphate pyrophosphorylase (dctp), EC 3.6.1.65
   DCTP + H2O -> DCMP + H+ + Diphosphate  (cytosol)
   Genes: WP_042059586.1 or WP_042062046.1

35. Nucleoside triphosphate pyrophosphorylase (ctp), EC 3.6.1.8
   CTP + H2O -> CMP + H+ + Diphosphate  (cytosol)
   Genes: WP_042059586.1 or WP_042062046.1

36. Deoxycytidine deaminase, EC 3.5.4.5
   Deoxycytidine + H+ + H2O -> Deoxyuridine + Ammonium  (cytosol)
   Genes: WP_042057815.1

37. Deoxyuridine kinase (ATP:Deoxyuridine), EC 2.7.1.21
   ATP + Deoxyuridine -> ADP + DUMP + H+  (cytosol)

38. Diguanylate cyclase
   2 GTP -> 2 Diphosphate + Cyclic diguanosine monophosphate  (cytosol)
   Genes: WP_042055400.1 or WP_042057339.1 or WP_042058204.1 or WP_042060177.1 or WP_081797382.1 or WP_081797873.1

39. GTP diphosphohydrolase, EC 3.6.1.5
   GTP + 2 H2O -> GMP + 2 H+ + 2 Phosphate  (cytosol)
   Genes: WP_042062036.1

40. Guanylate kinase (GMP:ATP), EC 2.7.4.8
   ATP + GMP <-> ADP + GDP  (cytosol)
   Genes: WP_042055640.1

41. GTP amine hydrolysis (spontaneous)
   GTP + H+ + H2O -> Ammonium + XTP  (cytosol)
   Genes: none (spontaneous)

42. Nucleoside triphosphate pyrophosphorylase (xtp), EC 3.6.1.66
   H2O + XTP -> H+ + Diphosphate + Xanthosine 5'-phosphate  (cytosol)
   Genes: WP_042056477.1

43. Guanine deaminase, EC 3.5.4.3
   Guanine + H+ + H2O -> Ammonium + Xanthine  (cytosol)
   Genes: WP_042057070.1

44. Guanine phosphoribosyltransferase, EC 2.4.2.8
   Guanine + 5-Phospho-alpha-D-ribose 1-diphosphate -> GMP + Diphosphate  (cytosol)
   Genes: WP_042055638.1 or WP_042060203.1

45. Inosine hydrolase, EC 3.2.2.8
   H2O + Inosine -> Hypoxanthine + D-Ribose  (cytosol)
   Genes: WP_042055781.1

46. Linear diguanylate phosphodiesterase
   H2O + 5-Phosphoguanylyl(3->5)guanosine -> 2 GMP + H+  (cytosol)

47. Nucleoside-diphosphate kinase (ATP:GDP), EC 2.7.4.6
   ATP + GDP <-> ADP + GTP  (cytosol)
   Genes: WP_042057862.1

48. Nucleoside-diphosphate kinase (ATP:UDP), EC 2.7.4.6
   ATP + UDP <-> ADP + UTP  (cytosol)
   Genes: WP_042057862.1

49. Nucleoside triphosphate pyrophosphorylase (utp), EC 3.6.1.8
   H2O + UTP -> H+ + Diphosphate + UMP  (cytosol)
   Genes: WP_042059586.1

50. Nicotinate-nucleotide adenylyltransferase, EC 2.7.7.18
   ATP + H+ + Nicotinate D-ribonucleotide <-> Deamino-NAD+ + Diphosphate  (cytosol)
   Genes: WP_081797864.1

51. Nucleoside-triphosphatase (GTP), EC 3.6.5.6
   GTP + H2O -> GDP + H+ + Phosphate  (cytosol)
   Genes: WP_081797936.1

52. Nucleoside triphosphate pyrophosphorylase (gtp), EC 3.6.1.8
   GTP + H2O -> GMP + H+ + Diphosphate  (cytosol)
   Genes: WP_042059586.1

53. Nucleoside triphosphate pyrophosphorylase (atp), EC 3.6.1.8
   ATP + H2O -> AMP + H+ + Diphosphate  (cytosol)
   Genes: WP_042059586.1

54. Ribonucleoside-diphosphate reductase (ADP), EC 1.17.4.1
   ADP + Reduced thioredoxin -> DADP + H2O + Oxidized thioredoxin  (cytosol)
   Genes: WP_042058651.1 or WP_042061506.1 or WP_081797641.1

55. Deoxyadenylate kinase, EC 2.7.4.3
   ATP + DAMP <-> ADP + DADP  (cytosol)
   Genes: WP_042059401.1 or WP_042060338.1

56. Nucleoside-diphosphate kinase (ATP:dADP), EC 2.7.4.6
   ATP + DADP <-> ADP + DATP  (cytosol)
   Genes: WP_042057862.1

57. Nucleoside triphosphate pyrophosphorylase (datp), EC 3.6.1.19
   DATP + H2O -> DAMP + H+ + Diphosphate  (cytosol)
   Genes: WP_042059586.1

58. Ribonucleoside-diphosphate reductase (GDP), EC 1.17.4.1
   GDP + Reduced thioredoxin -> DGDP + H2O + Oxidized thioredoxin  (cytosol)
   Genes: WP_042058651.1 or WP_042061506.1 or WP_081797641.1

59. Deoxyguanylate kinase (dGMP:ATP), EC 2.7.4.8
   ATP + DGMP <-> ADP + DGDP  (cytosol)
   Genes: WP_042055640.1

60. Nucleoside-diphosphate kinase (ATP:dGDP), EC 2.7.4.6
   ATP + DGDP <-> ADP + DGTP  (cytosol)
   Genes: WP_042057862.1

61. Nucleoside triphosphate pyrophosphorylase (dgtp), EC 3.6.1.19
   DGTP + H2O -> DGMP + H+ + Diphosphate  (cytosol)
   Genes: WP_042059586.1

62. Nucleoside triphosphate tripolyhydrolase, EC 3.1.5.1
   DGTP + H2O -> Deoxyguanosine + Inorganic triphosphate  (cytosol)
   Genes: WP_042055952.1

63. Ribonucleoside-diphosphate reductase (UDP), EC 1.17.4.1
   Reduced thioredoxin + UDP -> DUDP + H2O + Oxidized thioredoxin  (cytosol)
   Genes: WP_042058651.1 or WP_042061506.1 or WP_081797641.1

64. Ribonucleoside-triphosphate reductase (ATP) (flavodoxin)
   ATP + Flavodoxin (reduced) - obsolete -> DATP + H2O + Flavodoxin (oxidized) - obsolete  (cytosol)

65. Thymidine kinase (ATP:thymidine), EC 2.7.1.21
   ATP + Thymidine -> ADP + DTMP + H+  (cytosol)

66. DTMP kinase, EC 2.7.4.9
   ATP + DTMP <-> ADP + DTDP  (cytosol)
   Genes: WP_042059292.1

67. Nucleoside-diphosphate kinase (ATP:dTDP), EC 2.7.4.6
   ATP + DTDP <-> ADP + DTTP  (cytosol)
   Genes: WP_042057862.1

68. Nucleoside triphosphate pyrophosphorylase (dttp), EC 3.6.1.19
   DTTP + H2O -> DTMP + H+ + Diphosphate  (cytosol)
   Genes: WP_042059586.1

69. Xanthosine hydrolase, EC 3.2.2.1
   H2O + Xanthosine -> D-Ribose + Xanthine  (cytosol)
   Genes: WP_042055781.1

Subsystem: Nucleotide Salvage Pathway